Vitamin B6 metabolism - Hyphomonadaceae bacterium UKL13-1
KEGG pathway hbc00750
Organism: Hyphomonadaceae bacterium UKL13-1 (Prokaryotes > Bacteria > Alphaproteobacteria > unclassified Hyphomonadaceae)
Projected from a reference pathway through KEGG orthologs, so not all of it need apply to this organism.
Class: Metabolism > Metabolism of cofactors and vitamins

Pyridoxal phosphate biosynthesis, erythrose-4P => pyridoxal-P (module M00124, partly present):
1. D-Erythrose 4-phosphate <=> 4-Phospho-D-erythronate. Reaction R01825. No gene is listed for this step.
2. 4-Phospho-D-erythronate <=> 2-Oxo-3-hydroxy-4-phosphobutanoate. Reaction R04210. No gene is listed for this step.
3. 2-Oxo-3-hydroxy-4-phosphobutanoate <=> O-Phospho-4-hydroxy-L-threonine. O-Phospho-4-hydroxy-L-threonine + 2-Oxoglutarate <=> 2-Oxo-3-hydroxy-4-phosphobutanoate + L-Glutamate (R05085, EC 2.6.1.52). Catalysed by phosphoserine aminotransferase: AEM38_11645.
4. O-Phospho-4-hydroxy-L-threonine => 2-Amino-3-oxo-4-phosphonooxybutyrate. O-Phospho-4-hydroxy-L-threonine + NAD+ <=> 2-Amino-3-oxo-4-phosphonooxybutyrate + NADH + H+ (R05681, EC 1.1.1.262). Catalysed by 4-hydroxythreonine-4-phosphate dehydrogenase: AEM38_06735.
5. 2-Amino-3-oxo-4-phosphonooxybutyrate => 3-Amino-2-oxopropyl phosphate. 2-Amino-3-oxo-4-phosphonooxybutyrate <=> 3-Amino-2-oxopropyl phosphate + CO2 (R07406, EC 1.1.1.262). Catalysed by 4-hydroxythreonine-4-phosphate dehydrogenase: AEM38_06735.
6. 3-Amino-2-oxopropyl phosphate => Pyridoxine phosphate. 3-Amino-2-oxopropyl phosphate + 1-Deoxy-D-xylulose 5-phosphate <=> Pyridoxine phosphate + Orthophosphate + 2 H2O (R05838, EC 2.6.99.2). Catalysed by pyridoxine 5-phosphate synthase: AEM38_07530.
7. Pyridoxine phosphate => Pyridoxal phosphate. Pyridoxine phosphate + Oxygen <=> Hydrogen peroxide + Pyridoxal phosphate (R00278, EC 1.4.3.5). Catalysed by pyridoxamine 5'-phosphate oxidase: AEM38_04710.

Further reactions:
* O-Phospho-4-hydroxy-L-threonine => 4-Hydroxy-L-threonine. O-Phospho-4-hydroxy-L-threonine + H2O <=> 4-Hydroxy-L-threonine + Orthophosphate (R05086, EC 4.2.3.1). Catalysed by threonine synthase: AEM38_11540.
* Pyridoxal => Pyridoxal phosphate. ATP + Pyridoxal <=> ADP + Pyridoxal phosphate (R00174, EC 2.7.1.35). Catalysed by pyridoxine kinase: AEM38_00380.
* Pyridoxine <=> Pyridoxal. Pyridoxine + Oxygen <=> Pyridoxal + Hydrogen peroxide (R01711, EC 1.4.3.5). Catalysed by pyridoxamine 5'-phosphate oxidase: AEM38_04710.
* Pyridoxine => Pyridoxine phosphate. ATP + Pyridoxine <=> ADP + Pyridoxine phosphate (R01909, EC 2.7.1.35). Catalysed by pyridoxine kinase: AEM38_00380.
* Pyridoxamine phosphate => Pyridoxal phosphate. Pyridoxamine phosphate + H2O + Oxygen <=> Pyridoxal phosphate + Ammonia + Hydrogen peroxide (R00277, EC 1.4.3.5). Catalysed by pyridoxamine 5'-phosphate oxidase: AEM38_04710.
* Pyridoxamine <=> Pyridoxal. Pyridoxamine + H2O + Oxygen <=> Pyridoxal + Ammonia + Hydrogen peroxide (R01710, EC 1.4.3.5). Catalysed by pyridoxamine 5'-phosphate oxidase: AEM38_04710.
* Pyridoxamine => Pyridoxamine phosphate. ATP + Pyridoxamine <=> ADP + Pyridoxamine phosphate (R02493, EC 2.7.1.35). Catalysed by pyridoxine kinase: AEM38_00380.
